Organism: Mus musculus (translated from human by orthology)
Modification: phosphorylation

Substrates and sites (the sources may list a subunit or partner of the modifying enzyme):
Tp63: Thr46 [PhosphoSite]; Thr281 [PhosphoSite]

Enzyme: Gak